A KEGG organism pathway
Organism: Streptomyces flavofungini (Prokaryotes > Bacteria > Actinomycetota > Streptomyces)
Derived from the reference map by orthology, which does not show that the pathway is active here.

## Reactions
* 1D-myo-Inositol 3-phosphate => myo-Inositol. 1D-myo-Inositol 3-phosphate + H2O <=> myo-Inositol + Orthophosphate (R01187, EC 3.1.3.25). Catalysed by myo-inositol-1(or 4)-monophosphatase: QUY26_01195, QUY26_09145.
* 1-Phosphatidyl-D-myo-inositol => Inositol 1-phosphate. 1-Phosphatidyl-D-myo-inositol + H2O <=> Inositol 1-phosphate + 1,2-Diacyl-sn-glycerol (R03332, EC 3.1.4.3, 4.6.1.13). Catalysed by phospholipase C: QUY26_06195, QUY26_10970; 1-phosphatidylinositol phosphodiesterase: QUY26_11165.
* Inositol 1-phosphate => myo-Inositol. Inositol 1-phosphate + H2O <=> myo-Inositol + Orthophosphate (R01185, EC 3.1.3.25). Catalysed by myo-inositol-1(or 4)-monophosphatase: QUY26_01195, QUY26_09145.
* myo-Inositol <=> 2,4,6/3,5-Pentahydroxycyclohexanone. myo-Inositol + NAD+ <=> 2,4,6/3,5-Pentahydroxycyclohexanone + NADH + H+ (R01183, EC 1.1.1.18). Catalysed by myo-inositol 2-dehydrogenase / D-chiro-inositol 1-dehydrogenase: QUY26_07400, QUY26_37355.
* 2,4,6/3,5-Pentahydroxycyclohexanone <=> 3D-3,5/4-Trihydroxycyclohexane-1,2-dione. 2,4,6/3,5-Pentahydroxycyclohexanone <=> 3D-3,5/4-Trihydroxycyclohexane-1,2-dione + H2O (R02782, EC 4.2.1.44). Catalysed by inosose dehydratase: QUY26_25725.
* 3D-3,5/4-Trihydroxycyclohexane-1,2-dione => 5-Deoxy-D-glucuronate. 3D-3,5/4-Trihydroxycyclohexane-1,2-dione + H2O <=> 5-Deoxy-D-glucuronate (R08603, EC 3.7.1.22). Catalysed by 3D-(3,5/4)-trihydroxycyclohexane-1,2-dione acylhydrolase (decyclizing): iolD (QUY26_25745).
* 5-Deoxy-D-glucuronate <=> 2-Deoxy-5-keto-D-gluconic acid (R08503, EC 5.3.1.30). Catalysed by 5-deoxy-glucuronate isomerase: iolB (QUY26_25740).
* 2-Deoxy-5-keto-D-gluconic acid => 2-Deoxy-5-keto-D-gluconic acid 6-phosphate. 2-Deoxy-5-keto-D-gluconic acid + ATP <=> 2-Deoxy-5-keto-D-gluconic acid 6-phosphate + ADP (R05661, EC 2.7.1.92). Catalysed by 5-dehydro-2-deoxygluconokinase: iolC (QUY26_25730).
* 3-Oxopropanoate => Acetyl-CoA. 3-Oxopropanoate + CoA + NAD+ <=> Acetyl-CoA + CO2 + NADH + H+ (R00705, EC 1.2.1.18, 1.2.1.27). Catalysed by malonate-semialdehyde dehydrogenase (acetylating) / methylmalonate-semialdehyde dehydrogenase: QUY26_01955, mmsA (QUY26_25750).
* 3-Oxopropanoate => Acetyl-CoA. 3-Oxopropanoate + CoA + NADP+ <=> Acetyl-CoA + CO2 + NADPH + H+ (R00706, EC 1.2.1.18). Catalysed by malonate-semialdehyde dehydrogenase (acetylating) / methylmalonate-semialdehyde dehydrogenase: QUY26_01955, mmsA.
* Glycerone phosphate => D-Glyceraldehyde 3-phosphate. D-Glyceraldehyde 3-phosphate <=> Glycerone phosphate (R01015, EC 5.3.1.1). Catalysed by triosephosphate isomerase (TIM): tpiA (QUY26_30625).
* 1D-myo-Inositol 3-phosphate => 1-Phosphatidyl-1D-myo-inositol 3-phosphate. 1D-myo-Inositol 3-phosphate + CDP-diacylglycerol <=> 1-Phosphatidyl-1D-myo-inositol 3-phosphate + CMP (R13328, EC 2.7.8.-). Catalysed by phosphatidylinositol phosphate synthase: QUY26_33465.
* myo-Inositol 4-phosphate => myo-Inositol. myo-Inositol 4-phosphate + H2O <=> myo-Inositol + Orthophosphate (R01186, EC 3.1.3.25). Catalysed by myo-inositol-1(or 4)-monophosphatase: QUY26_01195, QUY26_09145.
* Phytic acid => D-myo-Inositol 1,2,4,5,6-pentakisphosphate. Phytic acid + H2O <=> D-myo-Inositol 1,2,4,5,6-pentakisphosphate + Orthophosphate (R03371, EC 3.1.3.8). Catalysed by 3-phytase: QUY26_00995, QUY26_34700.
* D-Glucose 6-phosphate <=> 1D-myo-Inositol 3-phosphate (R07324, EC 5.5.1.4). Catalysed by myo-inositol-1-phosphate synthase: QUY26_06435, QUY26_19695.
* 1D-chiro-Inositol <=> 1-Keto-D-chiro-inositol. 1D-chiro-Inositol + NAD+ <=> 1-Keto-D-chiro-inositol + NADH + H+ (R09951, EC 1.1.1.369). Catalysed by myo-inositol 2-dehydrogenase / D-chiro-inositol 1-dehydrogenase: QUY26_07400, QUY26_37355.

The pathway described above: Inositol phosphate metabolism - Streptomyces flavofungini
KEGG pathway sfp00562
Class: Metabolism > Carbohydrate metabolism
